Organism: Vanilla planifolia
Source: MapMan bin assignment (PLAZA 5.0)

Genes assigned to this bin (1):
- HPP92_014664

MapMan bin: Chromatin organisation > post-translational histone modification > histone lysine methylation > JmjC group histone demethylase activities > histone demethylase (PKDM8)
Identifier: 12.3.3.8.5
Parent bin: Chromatin organisation > post-translational histone modification > histone lysine methylation > JmjC group histone demethylase activities
